Organism: Gossypium hirsutum
Source: MapMan bin assignment (PLAZA 5.0)

Genes assigned to this bin (2):
- Gohir.A07G184801
- Gohir.D07G191800

MapMan bin: RNA processing > organelle machinery > RNA modification > C-to-U RNA editing > PPR-type RNA editing factor activities > RNA editing factor (MEF11)
Identifier: 16.11.3.3.4.9
Parent bin: RNA processing > organelle machinery > RNA modification > C-to-U RNA editing > PPR-type RNA editing factor activities
